Pathway: Lysine degradation - Mycobacterium adipatum
KEGG pathway madi00310
Organism: Mycobacterium adipatum (Prokaryotes > Bacteria > Actinomycetota > Mycobacterium)
Projected from a reference pathway through KEGG orthologs, so not all of it need apply to this organism.
Only part of this genome's gene assignments is listed here.
Class: Metabolism > Amino acid metabolism

[Reactions]
5-Aminopentanoate <=> 5-Oxopentanoate. 5-Aminopentanoate + 2-Oxoglutarate <=> 5-Oxopentanoate + L-Glutamate (R02274, EC 2.6.1.48). Catalysed by 4-aminobutyrate aminotransferase / (S)-3-amino-2-methylpropionate transaminase / 5-aminovalerate transaminase: A7U43_18145.
5-Oxopentanoate <=> Glutarate. 5-Oxopentanoate + NAD+ + H2O <=> Glutarate + NADH + H+ (R02401, EC 1.2.1.20). Catalysed by succinate-semialdehyde dehydrogenase / glutarate-semialdehyde dehydrogenase: A7U43_07125, A7U43_24480, A7U43_25505.
Crotonoyl-CoA => (S)-3-Hydroxybutanoyl-CoA. (S)-3-Hydroxybutanoyl-CoA <=> Crotonoyl-CoA + H2O (R03026, EC 4.2.1.17). Catalysed by enoyl-CoA hydratase: A7U43_09125, A7U43_11730, A7U43_17395, A7U43_20660; 3-hydroxyacyl-CoA dehydrogenase / enoyl-CoA hydratase / 3-hydroxybutyryl-CoA epimerase: A7U43_07950.
(S)-3-Hydroxybutanoyl-CoA <=> Acetoacetyl-CoA. (S)-3-Hydroxybutanoyl-CoA + NAD+ <=> Acetoacetyl-CoA + NADH + H+ (R01975, EC 1.1.1.35). Catalysed by 3-hydroxyacyl-CoA dehydrogenase / enoyl-CoA hydratase / 3-hydroxybutyryl-CoA epimerase: A7U43_07950.
Acetoacetyl-CoA => Acetyl-CoA. 2 Acetyl-CoA <=> CoA + Acetoacetyl-CoA (R00238, EC 2.3.1.9). Catalysed by acetyl-CoA C-acetyltransferase: A7U43_01025, A7U43_05675, A7U43_07065, A7U43_07945, A7U43_08430, A7U43_09150, A7U43_10805, A7U43_11065, A7U43_15300, A7U43_21185, A7U43_21285, A7U43_22705, A7U43_24440, A7U43_27805.
Enzyme N6-(dihydrolipoyl)lysine => Enzyme N6-(lipoyl)lysine. Enzyme N6-(dihydrolipoyl)lysine + NAD+ <=> Enzyme N6-(lipoyl)lysine + NADH + H+ (R07618, EC 1.8.1.4). Catalysed by dihydrolipoyl dehydrogenase: A7U43_26615.
4-Trimethylammoniobutanal => 4-Trimethylammoniobutanoate. 4-Trimethylammoniobutanal + NAD+ + H2O <=> 4-Trimethylammoniobutanoate + NADH + H+ (R03283, EC 1.2.1.3). Catalysed by aldehyde dehydrogenase (NAD+): A7U43_01110, A7U43_02320, A7U43_04065, A7U43_07385, A7U43_10170, A7U43_11435, A7U43_15295, A7U43_19710, A7U43_21110, A7U43_26960.
